NAD(+) biosynthesis in Nocardioides flavescens

Class: Cofactor biosynthesis. Proteins placed by automatic annotation (unreviewed entries).

Sub-pathway: iminoaspartate from L-aspartate (oxidase route)
Step 1 of 1: L-aspartate oxidase (EC 1.4.3.16). Genes: GRQ65_09570 (A0A6L7EWL3)
  L-aspartate + O2 = iminosuccinate + H2O2 [RHEA:25876]

Sub-pathway: nicotinate D-ribonucleotide from nicotinate
Step 1 of 1: nicotinate phosphoribosyltransferase (EC 6.3.4.21). Genes: GRQ65_02315 (A0A6L7EP45)
  5-phospho-alpha-D-ribose 1-diphosphate + nicotinate + ATP + H2O = nicotinate beta-D-ribonucleotide + ADP + phosphate + diphosphate [RHEA:36163]

Sub-pathway: quinolinate from L-kynurenine
Step 2 of 3: kynureninase (EC 3.7.1.3). Genes: GRQ65_01150 (A0A6L7ELH7)
  3-hydroxy-L-kynurenine + H2O = 3-hydroxyanthranilate + L-alanine + H(+) [RHEA:25143]
  L-kynurenine + H2O = anthranilate + L-alanine + H(+) [RHEA:16813]

Sub-pathway: quinolinate from iminoaspartate
Step 1 of 1: quinolinate synthase (EC 2.5.1.72). Genes: nadA (GRQ65_21685, A0A6L7F4U7)
  iminosuccinate + dihydroxyacetone phosphate = quinolinate + phosphate + 2 H2O + H(+) [RHEA:25888]

Sub-pathway: nicotinate D-ribonucleotide from quinolinate
Step 1 of 1: nicotinate-nucleotide diphosphorylase (carboxylating) (EC 2.4.2.19). Genes: GRQ65_09575 (A0A6L7EZL2)
  nicotinate beta-D-ribonucleotide + CO2 + diphosphate = quinolinate + 5-phospho-alpha-D-ribose 1-diphosphate + 2 H(+) [RHEA:12733]

Sub-pathway: deamido-NAD(+) from nicotinate D-ribonucleotide
Step 1 of 1: nicotinate-nucleotide adenylyltransferase (EC 2.7.7.18). Genes: nadD (GRQ65_15780, A0A6L7F1F1)
  nicotinate beta-D-ribonucleotide + ATP + H(+) = deamido-NAD(+) + diphosphate [RHEA:22860]

Sub-pathway: NAD(+) from deamido-NAD(+) (L-Gln route)
Step 1 of 1: NAD(+) synthase (glutamine-hydrolyzing) (EC 6.3.5.1). Genes: nadE (GRQ65_02915, A0A6L7F0T7)
  deamido-NAD(+) + L-glutamine + ATP + H2O = L-glutamate + AMP + diphosphate + NAD(+) + H(+) [RHEA:24384]
